Organism: Sequoiadendron giganteum
Source: MapMan bin assignment (PLAZA 5.0)

7-keto-8-aminopelargonic acid (KAPA) synthase (1):
SEGI_23386

Bifunctional diaminopelargonic acid (DAPA) aminotransferase and dethiobiotin synthetase (2):
SEGI_33461 SEGI_35821

Synthase (1):
SEGI_32939

Ligase (2):
SEGI_13253, SEGI_02892

MapMan bin: Coenzyme metabolism > biotin biosynthesis
Identifier: 7.6
Parent bin: Coenzyme metabolism
Child terms with annotated genes: Coenzyme metabolism > biotin biosynthesis > 7-keto-8-aminopelargonic acid (KAPA) synthase (1); Coenzyme metabolism > biotin biosynthesis > bifunctional diaminopelargonic acid (DAPA) aminotransferase and dethiobiotin synthetase (2); Coenzyme metabolism > biotin biosynthesis > biotin synthase (1); Coenzyme metabolism > biotin biosynthesis > biotin:protein ligase (2)
